Aromatic Compounds Degradation, Toluene Pathway in Bacillus enclensis SGD 1123
Subsystem of EMBL GEMs Bacillus enclensis SGD 1123, a genome-scale metabolic model of Bacillus enclensis SGD 1123. It holds 4 reactions and 2 genes.
The model file names no subsystems; reactions are grouped by the subsystem or pathway that their identifiers have in BiGG, VMH, KEGG or MetaCyc, so a group may be only a fragment of its pathway.

- O2 + Catechol => 2-Hydroxymuconate semialdehyde in the cytosol. Catechol 2 3 dioxygenase (EC 1.13.11.2), no gene assigned.
- H2O + NAD+ + 2-Hydroxymuconate semialdehyde => 3 H+ + NADH + 2-Hydroxymuconate in the cytosol. 2 Hydroxymuconate semialdehyde (EC 1.2.1.85), no gene assigned.
- 2-Hydroxymuconate <=> 4-oxalocrotonate in the cytosol. 4 oxalocrotonate tautomerase (EC 5.3.2.6), encoded by WP_058299468.1.
- H+ + 4-oxalocrotonate => CO2 + 2-Oxopent-4-enoate in the cytosol. 4 oxalocrotonate decarboxylase, encoded by WP_082641621.1.

Genes: WP_082641621.1, WP_058299468.1